MapMan bin: Protein translocation > endoplasmic reticulum > co-translational insertion system > Sec61 subcomplex > subunit beta
Species: Cucumis sativus
Database: MapMan bin assignment (MapMan store resource 536)
Identifier: 23.3.1.3.2
Parent bin: Protein translocation > endoplasmic reticulum > co-translational insertion system > Sec61 subcomplex

Genes assigned to this bin (2):
- csav3_3g007400
- csav3_6g021770
